Tetrahydrofolate biosynthesis in Candidatus Thermokryptus mobilis

Class: Cofactor biosynthesis. Proteins placed by automatic annotation (unreviewed entries).

Sub-pathway: 2-amino-4-hydroxy-6-hydroxymethyl-7,8-dihydropteridine diphosphate from 7,8-dihydroneopterin triphosphate
Step 3 of 4: dihydroneopterin aldolase (EC 4.1.2.25). Genes: JGI1_00618 (A0A0S4MY68)
  7,8-dihydroneopterin = 6-hydroxymethyl-7,8-dihydropterin + glycolaldehyde [RHEA:10540]

Not placed at a step:
Other members. Genes: JGI1_00617 (A0A0S4MVH5)
